One subsystem of Gut microbiome atlas model msp_0873, a genome-scale metabolic model of Olsenella sp. Marseille-P2300 (metagenomic species pangenome msp_0873): 23 reactions.
The model file names no subsystems; reactions are grouped by the subsystem or pathway that their identifiers have in BiGG, VMH, KEGG or MetaCyc, so a group may be only a fragment of its pathway.

- H2O + CMP ⇌ ribose-5-phosphate + Cytosine in the cytosol. Cytidine-5'-monophosphate phosphoribo(deoxyribo)hydrolase (EC 3.2.2.10), no gene assigned.
- Uracil + ribose-5-phosphate → H2O + Pseudouridine 5'-phosphate in the cytosol. Uracil hydro-lyase (adding D-ribose 5-phosphate) (EC 4.2.1.70), no gene assigned.
- ATP + CMP ⇌ ADP + CDP in the cytosol. ATP:CMP phosphotransferase (EC 2.7.4.14), no gene assigned.
- ATP + NH3 + UTP ⇌ ADP + Phosphate + CTP + 2 H+ in the cytosol. UTP:ammonia ligase(ADP-forming) (EC 6.3.4.2), no gene assigned.
- H2O + ATP + L-Glutamine + UTP → ADP + Phosphate + L-Glutamate + CTP + 2 H+ in the cytosol. UTP:ammonia ligase(ADP-forming) (EC 6.3.4.2), no gene assigned.
- H2O + 2 ATP + L-Glutamine + H2CO3 → 2 ADP + Phosphate + L-Glutamate + H+ + Carbamoylphosphate in the cytosol. Carbon-dioxide:L-glutamine amido-ligase (ADP-forming, (EC 6.3.5.5), no gene assigned.
- L-Aspartate + Carbamoylphosphate → Phosphate + 2 H+ + N-Carbamoyl-L-aspartate in the cytosol. Carbamoyl-phosphate:L-aspartate carbamoyltransferase (EC 2.1.3.2), no gene assigned.
- H2O + S-Dihydroorotate ⇌ H+ + N-Carbamoyl-L-aspartate in the cytosol. (S)-Dihydroorotate amidohydrolase (EC 3.5.2.3), no gene assigned.
- NADH + H+ + Orotate → NAD + S-Dihydroorotate in the cytosol. (S)-Dihydroorotate:(acceptor) oxidoreductase (EC 1.3.1.14, 1.3.99.11, 1.3.3.2), no gene assigned.
- PRPP + Orotate → PPi + Orotidylic acid in the cytosol. Orotidine-5'-phosphate:pyrophosphate phosphoribosyltransferase (EC 2.4.2.10), no gene assigned.
- H+ + Orotidylic acid ⇌ CO2 + UMP in the cytosol. Orotidine-5'-phosphate carboxy-lyase (EC 4.1.1.23), no gene assigned.
- ATP + UMP ⇌ ADP + UDP in the cytosol. ATP:nucleoside-phosphate phosphotransferase (EC 2.7.4.4, 2.7.4.14, 2.7.4.22, 2.7.4.-), no gene assigned.
- ATP + dTMP ⇌ ADP + dTDP in the cytosol. ATP:dTMP phosphotransferase (EC 2.7.4.12, 2.7.4.9), no gene assigned.
- H2O + Hydrouracil → H+ + 3-Ureidopropanoate in the cytosol. 5,6-Dihydrouracil amidohydrolase (EC 3.5.2.2), no gene assigned.
- H2O + Dihydrothymine → H+ + 3-Ureidoisobutyrate in the cytosol. 5,6-Dihydrothymine amidohydrolase (EC 3.5.2.2), no gene assigned.
- UTP + trdrd → H2O + dUTP + trdox in the cytosol. Ribonucleotide reductase: UTP (EC 1.17.4.2), no gene assigned.
- H2O + dUTP → PPi + dUMP in the cytosol. dUTP nucleotidohydrolase (EC 3.6.1.19, 3.6.1.23), no gene assigned.
- ATP + dUMP ⇌ ADP + dUDP in the cytosol. ATP:dTMP phosphotransferase (EC 2.7.4.4, 2.7.4.9), no gene assigned.
- H2O + dUMP → Phosphate + H+ + Deoxyuridine in the cytosol. 5'-nucleotidase (dUMP) (EC 3.1.3.5, 3.1.3.5), no gene assigned.
- ATP + Deoxyuridine → ADP + dUMP in the cytosol. ATP:deoxyuridine 5'-phosphotransferase (EC 2.7.1.21), no gene assigned.
- Phosphate + H+ + Deoxyuridine ⇌ Uracil + deoxyribose-1-phosphate in the cytosol. deoxyuridine:orthophosphate 2-deoxy-D-ribosyltransferase (EC 2.4.2.1, 2.4.2.4, 2.4.2.23, 2.4.2.2), no gene assigned.
- Uracil + PRPP → PPi + UMP in the cytosol. UMP:pyrophosphate phosphoribosyltransferase (EC 2.4.2.9), no gene assigned.
- NADP + trdrd → NADPH + H+ + trdox in the cytosol. TRDR (EC 1.6.4.5, 1.8.1.9), no gene assigned.

Subsystem: Pyrimidine metabolism